Citric Acid Cycle in Pseudothermotoga thermarum DSM 5069
Subsystem of EMBL GEMs Pseudothermotoga thermarum DSM 5069, a genome-scale metabolic model of Pseudothermotoga thermarum DSM 5069. It holds 6 reactions and 9 genes.
The model file names no subsystems; reactions are grouped by the subsystem or pathway that their identifiers have in BiGG, VMH, KEGG or MetaCyc, so a group may be only a fragment of its pathway.

1. Aconitase, EC 4.2.1.3
   Citrate ⇌ Isocitrate  (cytosol)
   Genes: WP_013931527.1

2. Aconitase (half-reaction B, Isocitrate hydro-lyase), EC 4.2.1.3
   Cis-Aconitate + H2O ⇌ Isocitrate  (cytosol)
   Genes: WP_013931527.1

3. Aconitase (half-reaction A, Citrate hydro-lyase), EC 4.2.1.3
   Citrate ⇌ Cis-Aconitate + H2O  (cytosol)
   Genes: WP_013931527.1

4. Fumarase, EC 4.2.1.2
   Fumarate + H2O ⇌ L-Malate  (cytosol)
   Genes: WP_013931726.1 and WP_083815644.1

5. Malate dehydrogenase, EC 1.1.1.37
   L-Malate + NAD+ ⇌ H+ + NADH + Oxaloacetate  (cytosol)
   Genes: WP_013932452.1 or WP_013932780.1

6. Ferredoxin oxidoreductase
   2-Oxoglutarate + CoA + Ferredoxin (oxidized form 4:2) → CO2 + H+ + Succinyl-CoA + Ferredoxin (reduced form 4:2)  (cytosol)
   Genes: (WP_013931447.1 and WP_013931448.1) or (WP_013932229.1 and WP_013932230.1)

Genes: WP_013931527.1, WP_013931726.1, WP_083815644.1, WP_013932452.1, WP_013932780.1, WP_013931447.1, WP_013931448.1, WP_013932229.1, WP_013932230.1